# TNF signaling pathway - Chionomys nivalis (European snow vole)
KEGG pathway cnl04668
Organism: Chionomys nivalis (European snow vole) (Eukaryotes > Animals > Mammals > Rodents)
Derived from the reference map by orthology, which does not show that the pathway is active here.
Only part of this genome's gene assignments is listed here.
Class: Environmental Information Processing > Signal transduction

Tumor necrosis factor (TNF), as a critical cytokine, can induce a wide range of intracellular signal pathways including apoptosis and cell survival as well as inflammation and immunity. Activated TNF is assembled to a homotrimer and binds to its receptors (TNFR1, TNFR2) resulting in the trimerization of TNFR1 or TNFR2. TNFR1 is expressed by nearly all cells and is the major receptor for TNF (also called TNF-alpha). In contrast, TNFR2 is expressed in limited cells such as CD4 and CD8 T lymphocytes, endothelial cells, microglia, oligodendrocytes, neuron subtypes, cardiac myocytes, thymocytes and human mesenchymal stem cells. It is the receptor for both TNF and LTA (also called TNF-beta). Upon binding of the ligand, TNFR mediates the association of some adaptor proteins such as TRADD or TRAF2, which in turn initiate recruitment of signal transducers. TNFR1 signaling induces activation of many genes, primarily controlled by two distinct pathways, NF-kappa B pathway and the MAPK cascade, or apoptosis and necroptosis. TNFR2 signaling activates NF-kappa B pathway including PI3K-dependent NF-kappa B pathway and JNK pathway leading to survival.

Interactions and regulation (reference wiring, genes placed by orthology)
  Traf2/Traf5 activates Map3k7, Map3k14 and Birc2/130873648 [BIRC2_3].
  Birc2/130873648 [BIRC2_3] ubiquitinates Ripk1.
  Ripk1 activates Ikbkg.
  Map3k7 phosphorylates Map2k4/Map2k7, Map2k3/Map2k6 and Ikbkb.
  Map2k3/Map2k6 phosphorylates Mapk12 group (Mapk12, Mapk11, Mapk14, Mapk13).
  Mapk12 group activates Cebpb.
  Mapk12 group acts indirectly on Rps6ka4.
  Rps6ka4 activates Creb1 group (Creb1, Creb3l2, Creb3l1, Creb3, Creb3l4, Atf2, Atf4, Creb5, Atf6b, 130876082 [CREB3], 130876108 [CREB3]).
  Map2k4/Map2k7 phosphorylates Mapk8/Mapk10/Mapk9.
  Mapk8/Mapk10/Mapk9 acts indirectly on Jun/Fos.
  Mapk8/Mapk10/Mapk9 activates Itch by phosphorylation.
  Itch inhibits Cflar.
  Cflar inhibits Casp8.
  Casp8 activates Casp7 and Casp3.
  Ikbkb phosphorylates Nfkbia.
  Nfkbia dissociates from Rela/Nfkb1.
  Rela/Nfkb1 induces expression of Cflar.
  Map3k14 phosphorylates Chuk.
  Map3k5 activates Map2k4/Map2k7.
  Map2k1 phosphorylates Mapk1/Mapk3.
  Mapk1/Mapk3 acts indirectly on Rps6ka4.
  Ripk1 activates Fadd by phosphorylation.
  Fadd activates Casp8.
  Pgam5 activates Dnm1l by dephosphorylation.
  Tnf activates Tnfrsf1b.
  Tnfrsf1b activates Traf2 and Dab2ip.
  Tnfrsf1b indirectly activates Irf1.
  Traf2 activates Pik3ca group (Pik3ca, Pik3cb, Pik3cd, Pik3r2, Pik3r3, Pik3r1), Map3k14 and Birc2/130873648 [BIRC2_3].
  Map3k14 phosphorylates Ikbkg/Ikbkb/Chuk.
  Ikbkg/Ikbkb/Chuk phosphorylates Nfkbia.
  Pik3ca group acts indirectly on Akt2/Akt3/Akt1 (phosphorylation).
  Birc2/130873648 [BIRC2_3] activates Ripk1.
  Ripk1 activates Map2k3.
  Map2k3 phosphorylates Mapk12 group.
  Dab2ip acts indirectly on Mapk8/Mapk10/Mapk9.
  Mapk8/Mapk10/Mapk9 phosphorylates Jun.

Genes
  Pik3ca (130865845): phosphatidylinositol-4,5-bisphosphate 3-kinase catalytic subunit alpha/beta/delta [K00922; EC 2.7.1.153]
  Pik3cb (130873443): phosphatidylinositol-4,5-bisphosphate 3-kinase catalytic subunit alpha/beta/delta [K00922; EC 2.7.1.153]
  Pik3cd (130883854): phosphatidylinositol-4,5-bisphosphate 3-kinase catalytic subunit alpha/beta/delta [K00922; EC 2.7.1.153]
  130873409: matrix metalloproteinase-3 (stromelysin 1, progelatinase) [K01394; EC 3.4.24.17]
  Casp3 (130863228): caspase 3 [K02187; EC 3.4.22.56]
  Fadd (130880741): FAS-associated death domain protein [K02373]
  Nfkb1 (130889425): nuclear factor NF-kappa-B p105 subunit [K02580]
  Pik3r2 (130862594): phosphoinositide-3-kinase regulatory subunit alpha/beta/delta [K02649]
  Pik3r3 (130883455): phosphoinositide-3-kinase regulatory subunit alpha/beta/delta [K02649]
  Pik3r1 (130887180): phosphoinositide-3-kinase regulatory subunit alpha/beta/delta [K02649]
  Ripk1 (130885792): receptor-interacting serine/threonine-protein kinase 1 [K02861; EC 2.7.11.1]
  Tnf (130862300): tumor necrosis factor superfamily, member 2 [K03156]
  Tradd (130863477): tumor necrosis factor receptor type 1-associated DEATH domain protein [K03171]
  Traf1 (130864691): TNF receptor-associated factor 1 [K03172]
  Traf2 (130864554): TNF receptor-associated factor 2 [K03173; EC 2.3.2.27]
  Traf3 (130882397): TNF receptor-associated factor 3 [K03174]
  Map2k1 (130872680): mitogen-activated protein kinase kinase 1 [K04368; EC 2.7.12.2]
  Mapk1 (130870805): mitogen-activated protein kinase 1/3 [K04371; EC 2.7.11.24]
  Mapk3 (130879475): mitogen-activated protein kinase 1/3 [K04371; EC 2.7.11.24]
  Atf4 (130888772): cyclic AMP-dependent transcription factor ATF-4 [K04374]
  Fos (130883146): proto-oncogene protein c-fos [K04379]
  Casp7 (130879587): caspase 7 [K04397; EC 3.4.22.60]
  Casp8 (130866911): caspase 8 [K04398; EC 3.4.22.61]
  Tab1 (130889023): TAK1-binding protein 1 [K04403]
  Tab2 (130866913): TAK1-binding protein 2 [K04404]
  Map3k5 (130864650): mitogen-activated protein kinase kinase kinase 5 [K04426; EC 2.7.11.25]
  Map3k7 (130888034): mitogen-activated protein kinase kinase kinase 7 [K04427; EC 2.7.11.25]
  Map2k4 (130877305): mitogen-activated protein kinase kinase 4 [K04430; EC 2.7.12.2]
  Map2k7 (130871208): mitogen-activated protein kinase kinase 7 [K04431; EC 2.7.12.2]
  Map2k3 (130878137): mitogen-activated protein kinase kinase 3 [K04432; EC 2.7.12.2]
  Map2k6 (130877181): mitogen-activated protein kinase kinase 6 [K04433; EC 2.7.12.2]
  Mapk8 (130874297): mitogen-activated protein kinase 8/9/10 (c-Jun N-terminal kinase) [K04440; EC 2.7.11.24]
  Mapk10 (130875479): mitogen-activated protein kinase 8/9/10 (c-Jun N-terminal kinase) [K04440; EC 2.7.11.24]
  Mapk9 (130876768): mitogen-activated protein kinase 8/9/10 (c-Jun N-terminal kinase) [K04440; EC 2.7.11.24]
  Mapk12 (130888470): p38 MAP kinase [K04441; EC 2.7.11.24]
  Mapk11 (130888694): p38 MAP kinase [K04441; EC 2.7.11.24]
  Mapk14 (130890476): p38 MAP kinase [K04441; EC 2.7.11.24]
  Mapk13 (130890636): p38 MAP kinase [K04441; EC 2.7.11.24]
  Jun (130884233): transcription factor AP-1 [K04448]
  Atf2 (130864646): cyclic AMP-dependent transcription factor ATF-2 [K04450]
  Akt2 (130862153): RAC serine/threonine-protein kinase [K04456; EC 2.7.11.1]
  Akt3 (130874822): RAC serine/threonine-protein kinase [K04456; EC 2.7.11.1]
  Akt1 (130882484): RAC serine/threonine-protein kinase [K04456; EC 2.7.11.1]
  Map3k14 (130878658): mitogen-activated protein kinase kinase kinase 14 [K04466; EC 2.7.11.25]
  Chuk (130879371): inhibitor of nuclear factor kappa-B kinase subunit alpha [K04467; EC 2.7.11.10]
  Il1b (130881861): interleukin 1 beta [K04519]
  Socs3 (130877775): suppressor of cytokine signaling 3 [K04696]
  Cflar (130866818): CASP8 and FADD-like apoptosis regulator [K04724]
  Xiap (130867731): E3 ubiquitin-protein ligase XIAP [K04725; EC 2.3.2.27]
  Nfkbia (130882516): NF-kappa-B inhibitor alpha [K04734]
  Rela (130880360): transcription factor p65 [K04735]
  Tnfrsf1b (130883687): tumor necrosis factor receptor superfamily member 1B [K05141]
  Il6 (130887863): interleukin 6 [K05405]
  Lif (130876563): leukemia inhibitory factor [K05419]
  Csf2 (130878606): granulocyte-macrophage colony-stimulating factor [K05427]
  Il15 (130863673): interleukin 15 [K05433]
  Vegfc (130862848): vascular endothelial growth factor C/D [K05449]
  Vegfd (130867625): vascular endothelial growth factor C/D [K05449]
  Csf1 (130890027): macrophage colony-stimulating factor 1 [K05453]
  130875856: C-X-C motif chemokine 2 [K05505]
  130876179: C-X-C motif chemokine 5/6 [K05506]
  Cx3cl1 (130863816): C-X3-C motif chemokine 1 [K05508]
  Itch (130881151): E3 ubiquitin-protein ligase Itchy [K05632; EC 2.3.2.26]
  Creb1 (130864321): cyclic AMP-responsive element-binding protein 1 [K05870]
  Jag1 (130881664): jagged-1 [K06052]
  Adam17 (130887337): disintegrin and metalloproteinase domain-containing protein 17 [K06059; EC 3.4.24.86]
  Sele (130875167): selectin, endothelial cell [K06494]
  Ikbkb (130862735): inhibitor of nuclear factor kappa-B kinase subunit beta [K07209; EC 2.7.11.10]
  Ikbkg (130867268): inhibitor of nuclear factor kappa-B kinase subunit gamma [K07210]
  Mmp14 (130884914): matrix metalloproteinase-14 (membrane-inserted) [K07763; EC 3.4.24.80]
  Cyld (130863498): ubiquitin carboxyl-terminal hydrolase CYLD [K08601; EC 3.4.19.12]
  Junb (130863611): transcription factor jun-B [K09028]
  Creb5 (130879277): cyclic AMP-responsive element-binding protein 5 [K09047]
  130876082: cyclic AMP-responsive element-binding protein 3 [K09048]
  130876108: cyclic AMP-responsive element-binding protein 3 [K09048]
  Creb3l2 (130879071): cyclic AMP-responsive element-binding protein 3 [K09048]
  Creb3l1 (130881356): cyclic AMP-responsive element-binding protein 3 [K09048]
  Creb3 (130888190): cyclic AMP-responsive element-binding protein 3 [K09048]
  Creb3l4 (130889670): cyclic AMP-responsive element-binding protein 3 [K09048]
  Atf6b (130862206): cyclic AMP-dependent transcription factor ATF-6 beta [K09049]
  Bcl3 (130869865): B-cell CLL/lymphoma 3 protein [K09258]
  Irf1 (130877696): interferon regulatory factor 1 [K09444]
  Bag4 (130862698): BCL2-associated athanogene 4 [K09558]
  Traf5 (130874470): TNF receptor-associated factor 5 [K09849]
  Cebpb (130881409): CCAAT/enhancer binding protein (C/EBP), beta [K10048]
  Nod2 (130863987): nucleotide-binding oligomerization domain-containing protein 2 [K10165]
  Tnfaip3 (130870511): tumor necrosis factor, alpha-induced protein 3 [K11859; EC 3.4.19.12]
  Ptgs2 (130875034): prostaglandin-endoperoxide synthase 2 [K11987; EC 1.14.99.1]
  Ccl5 (130878476): C-C motif chemokine 5 [K12499]
  Cxcl10 (130876161): C-X-C motif chemokine 10 [K12671]
  Tab3 (130867855): TAK1-binding protein 3 [K12793]
  Pgam5 (130872171): serine/threonine-protein phosphatase PGAM5 [K15637; EC 3.1.3.16]
  Birc2 (130872772): baculoviral IAP repeat-containing protein 2/3 [K16060]
  130873648: baculoviral IAP repeat-containing protein 2/3 [K16060]
  Edn1 (130885888): endothelin-1 [K16366]
  Rps6ka4 (130879310): ribosomal protein S6 kinase alpha-4 [K16510; EC 2.7.11.1]
  Dnm1l (130871647): dynamin 1-like protein [K17065; EC 3.6.5.5]
  Dab2ip (130864313): disabled homolog 2-interacting protein [K19901]
  Frmd8 (130880078): FERM domain-containing protein 8 [K23972]
